Urea degradation in Lentzea guizhouensis

Class: Nitrogen metabolism. Proteins placed by automatic annotation (unreviewed entries).

Sub-pathway: CO(2) and NH(3) from urea (urease route)
Step 1 of 1: urease (EC 3.5.1.5). Genes: ureA (BBK82_11320, A0A1B2HFT1), ureC (BBK82_11315, A0A1B2HFT2)
  urea + 2 H2O + H(+) = hydrogencarbonate + 2 NH4(+) [RHEA:20557]
